Nitrogen metabolism in Callosobruchus maculatus

Class: Energy metabolism. Proteins placed by automatic annotation (unreviewed entries).

Member: glutamate synthase (NADH) (EC 1.4.1.14). Genes: CALMAC_LOCUS11784 (A0A653CTU1)
  2 L-glutamate + NAD(+) = L-glutamine + 2-oxoglutarate + NADH + H(+) [RHEA:13753]
